A KEGG organism pathway
Organism: Tessaracoccus sp. T2.5-30 (Prokaryotes > Bacteria > Actinomycetota > Tessaracoccus)
Genes are placed on KEGG's reference pathway by orthology. The organism may not use every step.

Reactions:
* Acrylamide => Acrylic acid. Acrylic acid + Ammonia <=> Acrylamide + H2O (R05551, EC 3.5.1.4). Catalysed by amidase: BKM78_14315.
* 3-Vinylcatechol => 2-Hydroxy-6-oxoocta-2,4,7-trienoate. 3-Vinylcatechol + Oxygen <=> 2-Hydroxy-6-oxoocta-2,4,7-trienoate (R05404, EC 1.13.11.2). Catalysed by catechol 2,3-dioxygenase: BKM78_09100.
* 2-Phenylacetamide => Phenylacetic acid. 2-Phenylacetamide + H2O <=> Phenylacetic acid + Ammonia (R02540, EC 3.5.1.4). Catalysed by amidase: BKM78_14315.

Name of this pathway: Styrene degradation - Tessaracoccus sp. T2.5-30
KEGG pathway tez00643
Class: Metabolism > Xenobiotics biodegradation and metabolism
